Organism: Mus musculus

Inferred computationally, by protein orthology, from the curated human pathway; names of forms and residue numbers follow that pathway's proteins.

Steps, following the curated links (steps without a link are placed after those that make their inputs):

1. Beta-catenin translocates to the nucleus
CTNNB1 [cytosol] -> CTNNB1 [nucleoplasm]
Evidence (PubMed): 10198061, 19619488, 12223464, 18423204, 22014570, 16554443, 15208637, 14981260, 11493532, 23256519, 9501980, 9391096, 9135132
Follows, from another pathway: Beta-catenin is released from the destruction complex
Next: Formation of the beta-catenin:TCF transactivating complex
Leads on, in another pathway, to: Beta-catenin binds SOX proteins; Beta-catenin displaces TLE:HDAC1 from TCF/LEF; CTNNBIP1 binds beta-catenin; CBY1 binds beta-catenin; CHD8 binds beta-catenin to negatively regulate WNT-dependent gene expression

2. USP34 deubiquitinates AXIN1,AXIN2
Ub-RibC-AXIN:TNKS:RNF146 + H2O -> RibC-AXIN:TNKS:RNF146 + ubiquitin
Location: cytosol
Enzyme or catalyst: USP34, cysteine-type deubiquitinase activity (EC 3.4.19.12)
Where:
  Ub-RibC-AXIN:TNKS:RNF146 = complex of Ub-RibC-AXIN, RNF146, TNKS1/2
  Ub-RibC-AXIN = any of phospho-Axin1 {adenosine diphosphoribosyl (ADP-ribosyl) modified residue, ubiquitinylated lysine}, phospho-Axin2 {adenosine diphosphoribosyl (ADP-ribosyl) modified residue, ubiquitinylated lysine}
  TNKS1/2 = any of TNKS2, TNKS
  RibC-AXIN:TNKS:RNF146 = complex of RNF146, RibC-AXIN:TNKS
  RibC-AXIN:TNKS = complex of RibC-AXIN, TNKS1/2
  RibC-AXIN = any of phospho-Axin1 {adenosine diphosphoribosyl (ADP-ribosyl) modified residue}, phospho-Axin2 {adenosine diphosphoribosyl (ADP-ribosyl) modified residue}
  ubiquitin = any of Ubiquitin (Uba52), Ubiquitin (Ubb 1), Ubiquitin (Pps27a) (Rps27a), Rps27a(77-152), Ubiquitin (Ubc 1), Ubiquitin (Ubc 2), Ubiquitin (Ubc 3), Ubiquitin related 1 (Ubc r1), Ubiquitin (Ubc 4), Ubiquitin (Ubc 5), Ubiquitin (Ubc 6), Ubiquitin (Ubc 7), Ubiquitin (Ubc 8)
Evidence (PubMed): 21383061
Follows, from another pathway: RNF146 ubiquitinates ADP-ribosylated AXIN

3. Canonical WNT signaling through the atypical receptor RYK
RYK-binding WNTs [extracellular region] + RYK [plasma membrane] -> RYK:WNTs [plasma membrane]
Where:
  RYK-binding WNTs = any of N4GlycoAsn-PalmS WNT1, N4GlycoAsn-PalmS WNT3, N4GlycoAsn-PalmS WNT3A, N4GlycoAsn-PalmS WNT5A(36-380)
  N4GlycoAsn-PalmS WNT1: with N4-glycosyl-L-asparagine, O-palmitoleyl-L-serine at 224
  N4GlycoAsn-PalmS WNT3: with N4-glycosyl-L-asparagine, O-palmitoleyl-L-serine at 212
  N4GlycoAsn-PalmS WNT3A: with N4-glycosyl-L-asparagine, O-palmitoleyl-L-serine at 209
  N4GlycoAsn-PalmS WNT5A(36-380): with N4-glycosyl-L-asparagine, O-palmitoleyl-L-serine at 244
  RYK:WNTs = complex of RYK-binding WNTs, RYK
Evidence (PubMed): 21875946, 19000841, 15454084, 16116452, 16971168, 20004982, 16723543, 22773843, 16280981
Follows, from another pathway: secretion of WNT ligands

Participating genes (sub-pathways included) (144): Adrm1, Akt1, Akt2, Amer1, Apc, Ash2l, Axin1, Axin2, Bcl9, Bcl9l, Cav1, Cby1, Cdc73, Chd8, Crebbp, Csnk1a1, Csnk1e, Csnk2a1, Csnk2a2, Csnk2b, Ctbp1, Ctnnb1, Ctnnbip1, Cul3, Dact1, Dkk1, Dkk2, Dkk4, Dvl1, Dvl2, Dvl3, Ep300, Frat1, Frat2, Fzd1, Fzd2, Fzd4, Fzd5, Fzd6, Fzd8, Gsk3b, Hdac1, Hecw1, Igfals, Klhl12, Kmt2b, Kremen1, Kremen2, Lef1, Leo1, Lgr5, Lrp5, Lrp6, Men1, Pip5k1b, Ppp2ca, Ppp2cb, Ppp2r1a, Ppp2r1b, Ppp2r5a, Ppp2r5b, Ppp2r5c, Ppp2r5d, Ppp2r5e, Psma1, Psma2, Psma3, Psma4, Psma5, Psma6, Psma7, Psmb1, Psmb2, Psmb3, Psmb4, Psmb5, Psmb6, Psmb7, Psmc1, Psmc2, Psmc3, Psmc4, Psmc5, Psmc6, Psmd1, Psmd11, Psmd12, Psmd13, Psmd14, Psmd2, Psmd3, Psmd6, Psmd7, Psmd8, Pygo1, Pygo2, Rbbp5, Rbx1, Rnf146, Rnf43, Rps27a, Rspo1, Rspo2, Rspo3, Rspo4, Ryk, Smarca4, Smurf2, Sost, Sox13, Sox17, Sox2, Sox3, Sox4, Sox6, Sox7, Sox9, Sry, Tcf7, Tcf7l1, Tcf7l2, Tert, Tle1, Tle2, Tle3, Tle4, Tnks, Tnks2, Uba52, Ubb, Ubc, Usp34, Usp8, Wdr5, Wnt1, Wnt3, Wnt3a, Wnt5a, Wnt8a, Wnt8b, Xiap, Xpo1, Ywhaz, Znrf3

Pathway: TCF dependent signaling in response to WNT
Reactome R-MMU-201681

Part of: Signaling by WNT
Child pathways:
- Formation of the beta-catenin:TCF transactivating complex
- Degradation of AXIN
- Negative regulation of TCF-dependent signaling by WNT ligand antagonists
- Degradation of DVL
- Regulation of FZD by ubiquitination
- Deactivation of the beta-catenin transactivating complex
- WNT mediated activation of DVL
- Disassembly of the destruction complex and recruitment of AXIN to the membrane

Evidence (PubMed): 19619488, 23256519, 23343194